5-deoxystrigol biosynthesis

Organism: Lactuca sativa
Source: LettuceCyc enzyme list, placed on PMN pathways by enzyme name (computationally predicted pathway/genome database)

Identifier: PWY-7101
Pathway class: Plant Hormone Biosynthesis
Linked pathways: β-carotene -> β-carotene biosynthesis
Evidence in the reference record: computational

Summary (from the reference record of this pathway):
General Background Strigolactones are plant hormones that stimulate the branching and growth of symbiotic arbuscular mycorrhizal fungi, but inhibit plant shoot branching. They promote the probability of establishment of a symbiotic association between the plant and the fungi. The first strigolactone ((+)-strigol) was described from Gossypium hirsutum (cotton) infected by the root parasitic weeds Striga (witchweed) (hence the name). It has been shown that the seeds of the parasites germinated only if they were exposed to stimulant molecules present in the root exudate of the host. Although the nature of strigol was not understood at the time, it was observed that it was active at hormonal levels [PMID 17780042]. Discovery of additional strigolactones from other plants followed, such as sorgolactone from Sorghum bicolor, alectrol from Vigna unguiculata and (+)-orobanchol from Trifolium pratense (red clover). The real purpose of strigolactones, which was understood 40 years after the discovery of strigol, is to promote the formation of symbiotic associations known as arbuscular mycorrhiza, which consist of close interaction between the plants roots and Glomeromycota fungi [PMID 15944706, 16574693]. Arbuscular mycorrhiza, which are found in more than 80% of higher plant species, are one of the most ancient symbioses of land plants. The fungi acquire and deliver nutrients to the plants, which in return provide the fungi with carbohydrates produced by photosynthesis [PMID 15944687]. The lactones induce extensive hyphal branching in germinating spores of the fungi, which increases the chance of contact with the root and subsequently infecting it. The branching phenomenon has been known for more than 30 years before the identity of the chemical signal that promotes it has been traced to strigolactone. Since strigolactones are very labile and active at concentrations as low as picomolar, they are active only in close proximity to potential host roots, ensuring successful interaction between the fungi and the roots. About This Pathway Although the involvement of several dioxygenases in the pathway has been found earlier, full understanding of the earlier steps of the pathway leading to strigolactones biosynthesis was obtained only in 2012 [PMID 22422982]. The first committed step is catalyzed by a β-carotene isomerase, which converts the all-trans version of β-carotene to 9-cis-β-carotene. A dioxygenase, encoded by the CCD7 gene, cleaves this molecule between the 10' and 9' positions, producing 9-cis-10'-apo-β-carotenal (and releasing β-ionone). The key enzyme of the pathway, encoded by the CCD8 gene, catalyzes a complex reaction that involves the incorporation of two oxygen molecules and complete rearrangement, resulting in carlactone, a precursor of strigolactones that already contains some of the important structural features [PMID 22422982]. While the later steps of the pathway are not known yet, it has been proposed that only two additional steps may be necessary to obtain the synthesis of (+)-5-deoxystrigol [PMID 22422982].

Reactions in order:
1. β-carotene <=> 9-cis-β-carotene (EC 5.2.1.14; RXN-13641)
   enzyme: beta-carotene isomerase, encoded by LSAT_1_V5_GN_6_81741, LSAT_1_V5_GN_8_166701, LSAT_1_V5_GN_8_94460, LSAT_1_V5_GN_9_7981
2. 9-cis-β-carotene + dioxygen => 9-cis-10'-apo-β-carotenal + β-ionone (EC 1.13.11.68; RXN-13642)
   enzyme: 9-cis-beta-carotene 9',10'-cleavage dioxygenase, encoded by LSAT_1_V5_GN_3_129760, LSAT_1_V5_GN_3_130781, LSAT_1_V5_GN_3_130581
3. 9-cis-10'-apo-β-carotenal + 2 dioxygen => carlactone + (2E,4E,6E)-7-hydroxy-4-methylhepta-2,4,6-trienal (EC 1.13.11.69; RXN-13643)
   no enzyme is linked to this step in the database
4. carlactone + dioxygen + an oxidized electron carrier => carlactone carboxylate + a reduced two electron carrier + H+ (RXN-13644)
   no enzyme is linked to this step in the database
5. carlactone carboxylate + an oxidized electron carrier + H+ => (+)-5-deoxystrigol + a reduced two electron carrier (RXN-13645)
   no enzyme is linked to this step in the database

Genes (7): LSAT_1_V5_GN_6_81741, LSAT_1_V5_GN_8_166701, LSAT_1_V5_GN_8_94460, LSAT_1_V5_GN_9_7981, LSAT_1_V5_GN_3_129760, LSAT_1_V5_GN_3_130781, LSAT_1_V5_GN_3_130581
